Tryptophan metabolism - Amycolatopsis mediterranei S699
KEGG pathway amn00380
Organism: Amycolatopsis mediterranei S699 (Prokaryotes > Bacteria > Actinomycetota > Amycolatopsis)
Genes are placed on KEGG's reference pathway by orthology. The organism may not use every step.
Class: Metabolism > Amino acid metabolism

## Reactions
* L-Tryptophan => L-Formylkynurenine. L-Tryptophan + Oxygen <=> L-Formylkynurenine (R00678, EC 1.13.11.11). Catalysed by tryptophan 2,3-dioxygenase: RAM_35730.
* 3-Hydroxy-L-kynurenine => 3-Hydroxyanthranilate. 3-Hydroxy-L-kynurenine + H2O <=> 3-Hydroxyanthranilate + L-Alanine (R02668, EC 3.7.1.3). Catalysed by kynureninase: RAM_32790.
* 2-Aminophenol => 2-Aminophenoxazin-3-one. 4 2-Aminophenol + 3 Oxygen <=> 2 2-Aminophenoxazin-3-one + 6 H2O (R00074, EC 1.10.3.4). Catalysed by o-aminophenol oxidase: RAM_32710.
* 3-Hydroxyanthranilate => Cinnavalininate. 2 3-Hydroxyanthranilate + 4 Oxygen <=> Cinnavalininate + 2 Superoxide + 2 Hydrogen peroxide + 2 H+ (R02670, EC 1.11.1.21). Catalysed by catalase-peroxidase: RAM_20920.
* Indole-3-acetaldehyde => Indole-3-acetate. Indole-3-acetaldehyde + NAD+ + H2O <=> Indole-3-acetate + NADH + H+ (R02678, EC 1.2.1.3). Catalysed by aldehyde dehydrogenase (NAD+): RAM_04495, RAM_07100, RAM_19525, RAM_36640, RAM_37030.
* (Indol-3-yl)acetamide => Indole-3-acetate. (Indol-3-yl)acetamide + H2O <=> Indole-3-acetate + Ammonia (R03096, EC 3.5.1.4). Catalysed by amidase: RAM_02105, RAM_06195, RAM_21520, RAM_29930, RAM_37905, RAM_41690.
* L-Formylkynurenine => Formylanthranilate. L-Formylkynurenine + H2O <=> Formylanthranilate + L-Alanine (R03936, EC 3.7.1.3). Catalysed by kynureninase: RAM_32790.
* L-Kynurenine => Anthranilate. L-Kynurenine + H2O <=> Anthranilate + L-Alanine (R00987, EC 3.7.1.3). Catalysed by kynureninase: RAM_32790.
* 3-Hydroxykynurenamine => 4,8-Dihydroxyquinoline. 3-Hydroxykynurenamine + Oxygen <=> 4,8-Dihydroxyquinoline + Ammonia + Hydrogen peroxide (R04907, EC 1.4.3.4). Catalysed by monoamine oxidase: RAM_17705.
* 2-Oxoadipate => Glutaryl-CoA. 2-Oxoadipate + CoA + NAD+ <=> Glutaryl-CoA + CO2 + NADH + H+ (R01933, EC 1.2.1.-). Catalysed by dihydrolipoyl dehydrogenase: RAM_11050, RAM_35575.
* Glutaryl-CoA => Crotonoyl-CoA. Glutaryl-CoA + Electron-transferring flavoprotein <=> Crotonoyl-CoA + Reduced electron-transferring flavoprotein + CO2 (R02488, EC 1.3.8.6). Catalysed by glutaryl-CoA dehydrogenase: RAM_11540, RAM_32660, RAM_33165.
* Crotonoyl-CoA => (S)-3-Hydroxybutanoyl-CoA. (S)-3-Hydroxybutanoyl-CoA <=> Crotonoyl-CoA + H2O (R03026, EC 4.2.1.17). Catalysed by enoyl-CoA hydratase: RAM_02780, RAM_08195; 3-hydroxyacyl-CoA dehydrogenase / enoyl-CoA hydratase / 3-hydroxybutyryl-CoA epimerase: RAM_40560.
* (S)-3-Hydroxybutanoyl-CoA => Acetoacetyl-CoA. (S)-3-Hydroxybutanoyl-CoA + NAD+ <=> Acetoacetyl-CoA + NADH + H+ (R01975, EC 1.1.1.35). Catalysed by 3-hydroxyacyl-CoA dehydrogenase / enoyl-CoA hydratase / 3-hydroxybutyryl-CoA epimerase: RAM_40560.
* Acetoacetyl-CoA => Acetyl-CoA. 2 Acetyl-CoA <=> CoA + Acetoacetyl-CoA (R00238, EC 2.3.1.9). Catalysed by acetyl-CoA C-acetyltransferase: RAM_08015, RAM_12985, RAM_35680, RAM_36985, RAM_40565, RAM_41655, RAM_47360.
* 5-Hydroxykynurenamine => 4,6-Dihydroxyquinoline. 5-Hydroxykynurenamine + H2O + Oxygen <=> 4,6-Dihydroxyquinoline + Ammonia + Hydrogen peroxide + H2O (R04908, EC 1.4.3.4). Catalysed by monoamine oxidase: RAM_17705.
* Serotonin => 5-Hydroxyindoleacetaldehyde. Serotonin + H2O + Oxygen <=> 5-Hydroxyindoleacetaldehyde + Ammonia + Hydrogen peroxide (R02908, EC 1.4.3.4). Catalysed by monoamine oxidase: RAM_17705.
* 5-Hydroxyindoleacetaldehyde => 5-Hydroxyindoleacetate. 5-Hydroxyindoleacetaldehyde + NAD+ + H2O <=> 5-Hydroxyindoleacetate + H+ + NADH (R04903, EC 1.2.1.3). Catalysed by aldehyde dehydrogenase (NAD+): RAM_04495, RAM_07100, RAM_19525, RAM_36640, RAM_37030.
* Tryptamine => Indole-3-acetaldehyde. Tryptamine + H2O + Oxygen <=> Indole-3-acetaldehyde + Ammonia + Hydrogen peroxide (R02173, EC 1.4.3.4). Catalysed by monoamine oxidase: RAM_17705.

## Compounds on the reference map, across all species
Acetyl-CoA; L-Tryptophan; Anthranilate; 2-Oxoadipate; L-Kynurenine; Indolepyruvate; Acetoacetyl-CoA; Tryptamine; Indole; Glutaryl-CoA; 3-Hydroxyanthranilate; Indole-3-acetaldehyde; 5-Hydroxy-L-tryptophan; Serotonin; Crotonoyl-CoA; Indole-3-acetate; Indole-3-ethanol; N-Acetylserotonin; 7,8-Dihydroxykynurenate; (S)-3-Hydroxybutanoyl-CoA; 7,8-Dihydro-7,8-dihydroxykynurenate; 4-(2-Aminophenyl)-2,4-dioxobutanoate; Melatonin; 4-Hydroxy-2-quinolinecarboxylic acid; 2-Aminophenol; 2-Aminophenoxazin-3-one; N-Acetylisatin; 2-Aminomuconate; N-Acetylindoxyl; Xanthurenic acid; (Indol-3-yl)acetamide; L-Formylkynurenine; 2,3-Dihydroxyindole; Indole-3-acetaldehyde oxime; 3-Indoleacetonitrile; 3-Hydroxy-L-kynurenine; (Indol-3-yl)glycolaldehyde; gamma-Oxalocrotonate; 2-Formylaminobenzaldehyde; Quinolinate; 2-Aminomuconate semialdehyde; 2-Amino-3-carboxymuconate semialdehyde; 5-Hydroxyindoleacetaldehyde; 5-Hydroxyindoleacetate; 3-Hydroxykynurenamine; 4,8-Dihydroxyquinoline; 5-Hydroxykynurenamine; 4,6-Dihydroxyquinoline; Cinnavalininate; 5-(3'-Carboxy-3'-oxopropenyl)-4,6-dihydroxypicolinate; Formyl-N-acetyl-5-methoxykynurenamine; 6-Hydroxymelatonin; 3-Methylindolepyruvate; 4-(2-Amino-3-hydroxyphenyl)-2,4-dioxobutanoate; 5-Hydroxyindolepyruvate; Formyl-5-hydroxykynurenamine; 5-Hydroxy-N-formylkynurenine; 5-Hydroxykynurenine; 4-(2-Amino-5-hydroxyphenyl)-2,4-dioxobutanoate; Formylanthranilate; 5-(2'-Formylethyl)-4,6-dihydroxypicolinate; 5-(2'-Carboxyethyl)-4,6-dihydroxypicolinate; 5-(3'-Carboxy-3'-oxopropyl)-4,6-dihydroxypicolinate; Indoxyl; 5-Methoxytryptamine; 5-Methoxyindoleacetate; 6-Hydroxykynurenate; 8-Methoxykynurenate; 3-Methoxyanthranilate; 5-Hydroxyindoleacetylglycine; 3-Methyldioxyindole; 2-Formaminobenzoylacetate; Glucobrassicin; N-Methylserotonin; N-Methyltryptamine; Skatole; Picolinic acid; Indolylmethylthiohydroximate; Indolylmethyl-desulfoglucosinolate; S-(Indolylmethylthiohydroximoyl)-L-cysteine; N-Hydroxyl-tryptamine; (R)-(Indol-3-yl)lactate; 2-Oxoindole-3-acetate

## Related pathways
* Glycolysis / Gluconeogenesis; Benzoate degradation; Phenylalanine, tyrosine and tryptophan biosynthesis; Aminobenzoate degradation; Nicotinate and nicotinamide metabolism
